One subsystem of 2219225.11 (emmamglass/ProbioticsAndWomensHealth), a genome-scale metabolic model of Pseudomonas asiatica: 13 reactions and 5 genes.
The model file names no subsystems; reactions are grouped by the subsystem or pathway that their identifiers have in BiGG, VMH, KEGG or MetaCyc, so a group may be only a fragment of its pathway.
Identifiers like hyn:F9K07_07025 are KEGG genes, often of other species, which seem to stand in for this genome's matching genes.

- Cortodoxone + NADH + H+ <=> 17alpha,21-Dihydroxypregnenolone + NAD in the cytosol. 11-Deoxycortisol delta5-delat4-isomerase (EC 1.1.1.145, 5.3.3.1), encoded by hyn:F9K07_07025.
- DHA + NAD <=> Androstenedione + NADH + H+ in the cytosol. 3Beta-Hydroxyandrost-5-En-17-One:Nad+ 3-Oxidoreductase/Delta5-Delta-4 Isomerase (EC 1.1.1.145, 5.3.3.1), encoded by hyn:F9K07_07025.
- Testosterone + NADH + H+ <=> Androstenediol + NAD in the cytosol. Testosterone delta5-delat4-isomerase (EC 1.1.1.145, 5.3.3.1), encoded by hyn:F9K07_07025.
- 4-Androsten-16alpha-ol-3,17-dione + NADH + H+ <=> 16alpha-Hydroxydehydroepiandrosterone + NAD in the cytosol. 16alpha-Hydroxyandrost-4-ene-3,17-dione delta5-delat4-isomerase (EC 1.1.1.145, 5.3.3.1), encoded by hyn:F9K07_07025.
- Pregnenolone + NAD <=> Progesterone + NADH + H+ in the cytosol. Pregnenolone:NAD+ 3-oxidoreductase (EC 1.1.1.145, 5.3.3.1), encoded by hyn:F9K07_07025.
- Cortisol + NADH + H+ <=> 11beta,17alpha,21-Trihydroxypregnenolone + NAD in the cytosol. Cortisol delta5-delat4-isomerase (EC 1.1.1.145, 5.3.3.1), encoded by hyn:F9K07_07025.
- 21-Hydroxypregnenolone + NAD <=> DOC + NADH + H+ in the cytosol. 21-Hydroxypregnenolone:NAD+ 3-oxidoreductase (EC 1.1.1.145, 5.3.3.1), encoded by hyn:F9K07_07025.
- 17alpha-Hydroxypregnenolone + NAD <=> 17alpha-Hydroxyprogesterone + NADH + H+ in the cytosol. 17alpha-Hydroxypregnenolone:NAD+ 3-oxidoreductase (EC 1.1.1.145, 5.3.3.1), encoded by hyn:F9K07_07025.
- Estrone 3-sulfate + H2O => Estrone + Sulfate + H+ in the cytosol. Estrone 3-sulfate sulfohydrolase (EC 3.1.6.1, 3.1.6.2), encoded by vir:X953_15095 or pjd:Pjdr2_3275 or pcay:FRD00_07775.
- Cortol + NAD <=> Urocortisol + NADH + H+ in the cytosol. Cortol:NAD+ oxidoreductase (EC 1.1.1.53), encoded by auh:AWM75_00685.
- Cortolone + NAD <=> Urocortisone + NADH + H+ in the cytosol. Cortolone:NAD+ oxidoreductase (EC 1.1.1.53), encoded by auh:AWM75_00685.
- 3alpha,20alpha,21-Trihydroxy-5beta-pregnane-11-one + NAD <=> 5beta-Pregnane-3alpha,21-diol-11,20-dione + NADH + H+ in the cytosol. 3Alpha,20Alpha,21-Trihydroxy-5Beta-Pregnane-11-One:Nad+ Oxidoreductase (EC 1.1.1.53), encoded by auh:AWM75_00685.
- Diol + NAD <=> 3alpha-Hydroxy-5beta-pregnane-20-one + NADH + H+ in the cytosol. Pregnanediol:NAD+ oxidoreductase (EC 1.1.1.53), encoded by auh:AWM75_00685.

Subsystem: Steroid hormone biosynthesis